XMP biosynthesis via de novo pathway in Photobacterium profundum SS9

Class: Purine metabolism. Proteins placed by automatic annotation (unreviewed entries).

Sub-pathway: XMP from IMP
Step 1 of 1: IMP dehydrogenase (EC 1.1.1.205). Genes: T0346 (PBPRA0780, Q6LU32)
  IMP + NAD(+) + H2O = XMP + NADH + H(+) [RHEA:11708]
